Organism: Marchantia polymorpha
Source: MapMan bin assignment (MapMan store resource 538)

Carotenoid cleavage dioxygenase (1):
mapoly0075s0089

MapMan bin: Phytohormone action > strigolactone > biosynthesis
Identifier: 11.9.1
Parent bin: Phytohormone action > strigolactone
Child terms with annotated genes: Phytohormone action > strigolactone > biosynthesis > carotenoid cleavage dioxygenase (CCD7) (1)
